# Arginine and proline metabolism - Qipengyuania rhodophyticola
KEGG pathway qip00330
Organism: Qipengyuania rhodophyticola (Prokaryotes > Bacteria > Alphaproteobacteria > Qipengyuania)
Genes are placed on KEGG's reference pathway by orthology. The organism may not use every step.
Only part of this genome's gene assignments is listed here.
Class: Metabolism > Amino acid metabolism

Proline degradation, proline => glutamate (module M00970, complete in this genome)
1. L-Proline => (S)-1-Pyrroline-5-carboxylate. L-Proline + Quinone <=> (S)-1-Pyrroline-5-carboxylate + Hydroquinone (R01253, EC 1.5.5.2). Catalysed by RHH-type transcriptional regulator, proline utilization regulon repressor / proline dehydrogenase / delta 1-pyrroline-5-carboxylate dehydrogenase: putA (ACFCXQ_13785).
2. (S)-1-Pyrroline-5-carboxylate <=> L-Glutamate 5-semialdehyde. L-Glutamate 5-semialdehyde <=> (S)-1-Pyrroline-5-carboxylate + H2O (R03314). Non-enzymatic.
3. L-Glutamate 5-semialdehyde => L-Glutamate. L-Glutamate 5-semialdehyde + NADP+ + H2O <=> L-Glutamate + NADPH + H+ (R13148, EC 1.2.1.88). Catalysed by RHH-type transcriptional regulator, proline utilization regulon repressor / proline dehydrogenase / delta 1-pyrroline-5-carboxylate dehydrogenase: putA.

Further reactions
  L-Glutamate 5-semialdehyde => L-Glutamate. L-Glutamate 5-semialdehyde + NAD+ + H2O <=> L-Glutamate + NADH + H+ (R00245, EC 1.2.1.88). Catalysed by RHH-type transcriptional regulator, proline utilization regulon repressor / proline dehydrogenase / delta 1-pyrroline-5-carboxylate dehydrogenase: putA.
  (S)-1-Pyrroline-5-carboxylate => L-Glutamate. (S)-1-Pyrroline-5-carboxylate + NAD+ + 2 H2O <=> L-Glutamate + NADH + H+ (R00707, EC 1.2.1.88). Catalysed by RHH-type transcriptional regulator, proline utilization regulon repressor / proline dehydrogenase / delta 1-pyrroline-5-carboxylate dehydrogenase: putA.
  L-4-Hydroxyglutamate semialdehyde => L-erythro-4-Hydroxyglutamate. L-erythro-4-Hydroxyglutamate + NADH + H+ <=> L-4-Hydroxyglutamate semialdehyde + NAD+ + H2O (R05051, EC 1.2.1.88). Catalysed by RHH-type transcriptional regulator, proline utilization regulon repressor / proline dehydrogenase / delta 1-pyrroline-5-carboxylate dehydrogenase: putA.
  L-1-Pyrroline-3-hydroxy-5-carboxylate => L-erythro-4-Hydroxyglutamate. L-1-Pyrroline-3-hydroxy-5-carboxylate + NAD+ + 2 H2O <=> L-erythro-4-Hydroxyglutamate + NADH + H+ (R04444, EC 1.2.1.88). Catalysed by RHH-type transcriptional regulator, proline utilization regulon repressor / proline dehydrogenase / delta 1-pyrroline-5-carboxylate dehydrogenase: putA.
  L-1-Pyrroline-3-hydroxy-5-carboxylate => L-erythro-4-Hydroxyglutamate. L-1-Pyrroline-3-hydroxy-5-carboxylate + NADP+ + 2 H2O <=> L-erythro-4-Hydroxyglutamate + NADPH + H+ (R04445, EC 1.2.1.88). Catalysed by RHH-type transcriptional regulator, proline utilization regulon repressor / proline dehydrogenase / delta 1-pyrroline-5-carboxylate dehydrogenase: putA.

Modules complete in this genome
  Proline degradation, proline => glutamate (M00970)
